Glycerol degradation via glycerol kinase pathway in Methylobacterium currus

Class: Polyol metabolism. Proteins placed by automatic annotation (unreviewed entries).

Sub-pathway: sn-glycerol 3-phosphate from glycerol
Step 1 of 1: glycerol kinase (EC 2.7.1.30). Genes: glpK (DA075_01500, A0A2R4WDY2)
  glycerol + ATP = sn-glycerol 3-phosphate + ADP + H(+) [RHEA:21644]
